Organism: Ananas comosus
Source: MapMan bin assignment (PLAZA 5.0)

Genes assigned to this bin (1):
- Aco015691

MapMan bin: Cell cycle organisation > mitosis and meiosis > metaphase to anaphase transition > Anaphase-Promoting Complex/Cyclosome (APC/C)-dependent ubiquitination > APC/C E3 ubiquitin protein ligase complex > arc lamp subcomplex > component APC3
Identifier: 13.3.3.1.1.2.1
Parent bin: Cell cycle organisation > mitosis and meiosis > metaphase to anaphase transition > Anaphase-Promoting Complex/Cyclosome (APC/C)-dependent ubiquitination > APC/C E3 ubiquitin protein ligase complex > arc lamp subcomplex
